Trehalose biosynthesis in Streptomyces mimosae

Class: Glycan biosynthesis. Proteins placed by automatic annotation (unreviewed entries).

Member: trehalose-phosphatase (EC 3.1.3.12). Genes: otsB (FH607_029045, A0A5N5ZQP9)
  alpha,alpha-trehalose 6-phosphate + H2O = alpha,alpha-trehalose + phosphate [RHEA:23420]
Other members. Genes: treZ (FH607_007510, A0A5N6AG46)
